Myo-inositol biosynthesis in Furculomyces boomerangus

Class: Polyol metabolism. Proteins placed by automatic annotation (unreviewed entries).

Sub-pathway: myo-inositol from D-glucose 6-phosphate
Step 1 of 2: inositol-3-phosphate synthase (EC 5.5.1.4). Genes: BB559_003906 (A0A2T9YI15)
  D-glucose 6-phosphate = 1D-myo-inositol 3-phosphate [RHEA:10716]
Step 2 of 2: inositol-phosphate phosphatase (EC 3.1.3.25). Genes: BB559_002316 (A0A2T9YW92)
  a myo-inositol phosphate + H2O = myo-inositol + phosphate [RHEA:24056]
